Glutathione biosynthesis in Ligilactobacillus hayakitensis DSM 18933 = JCM 14209

Class: Sulfur metabolism. Proteins placed by automatic annotation (unreviewed entries).

Sub-pathway: glutathione from L-cysteine and L-glutamate
Step 1 of 2: glutamate--cysteine ligase (EC 6.3.2.2). Genes: FC40_GL001113 (A0A0R1WJN0)
  L-cysteine + L-glutamate + ATP = gamma-L-glutamyl-L-cysteine + ADP + phosphate + H(+) [RHEA:13285]
